Thymidylate biosynthesis in Thermofilum adornatum 1910b

Genome GCF_000446015.1 (Crenarchaeota); 4 of 7 orthologous groups present.

- NrdD, Anaerobic ribonucleoside-triphosphate reductase (COG1328; EC 1.1.98.6): N186_RS02595 (WP_020962222.1, 637 aa)
  a ribonucleoside 5'-triphosphate + formate + H(+) = a 2'-deoxyribonucleoside 5'-triphosphate + CO2 + H2O
- Dcd, dCTP deaminase (COG0717; EC 3.5.4.13): N186_RS01580 (WP_020962020.1, 171 aa)
  dCTP + H2O + H(+) = dUTP + NH4(+)
- ThyA, Thymidylate synthase (COG0207; EC 2.1.1.45): N186_RS06135 (WP_240366726.1, 460 aa)
  dUMP + (6R)-5,10-methylene-5,6,7,8-tetrahydrofolate = 7,8-dihydrofolate + dTMP
- Tmk, Thymidylate kinase (COG0125; EC 2.7.4.9): N186_RS06270 (WP_020962939.1, 259 aa)
  dTMP + ATP = dTDP + ADP
Not found in this genome: Dut (COG0756), Dut2 (COG4508), ThyX (COG1351)
